XMP biosynthesis via de novo pathway in Bacteroides cellulosilyticus CL02T12C19

Class: Purine metabolism. Proteins placed by automatic annotation (unreviewed entries).

Sub-pathway: XMP from IMP
Step 1 of 1: IMP dehydrogenase (EC 1.1.1.205). Genes: guaB (HMPREF1062_04681, I8VHQ7)
  IMP + NAD(+) + H2O = XMP + NADH + H(+) [RHEA:11708]
